A KEGG organism pathway
Organism: Flavobacterium ammoniigenes (Prokaryotes > Bacteria > Bacteroidota > Flavobacterium)
The steps and any description are KEGG's general ones. This genome's genes are matched to them by orthology.

Reactions
* 3-Oxo-OPC8-CoA => OPC6-CoA. OPC6-CoA + Acetyl-CoA <=> CoA + 3-Oxo-OPC8-CoA (R07891, EC 2.3.1.16). Catalysed by acetyl-CoA acyltransferase: GENT5_13160.
* 3-Oxo-OPC6-CoA => OPC4-CoA. OPC4-CoA + Acetyl-CoA <=> CoA + 3-Oxo-OPC6-CoA (R07895, EC 2.3.1.16). Catalysed by acetyl-CoA acyltransferase: GENT5_13160.
* 3-Oxo-OPC4-CoA => (+)-7-Isojasmonic acid CoA. (+)-7-Isojasmonic acid CoA + Acetyl-CoA <=> CoA + 3-Oxo-OPC4-CoA (R07899, EC 2.3.1.16). Catalysed by acetyl-CoA acyltransferase: GENT5_13160.

Name of this pathway: alpha-Linolenic acid metabolism - Flavobacterium ammoniigenes
KEGG pathway fan00592
Class: Metabolism > Lipid metabolism
